Ligand: ADM
Organism: Bos taurus
Protein name: Pro-adrenomedullin

Receptors in cell-cell communication lists:
- CALCR: listed by ConnectomeDB2025; inferred from the human pair; PMID 12565884
- CALCRL (Calcitonin gene-related peptide type 1 receptor): listed by ConnectomeDB2025; inferred from the human pair; PMID 7592696, 9620797
- MRGPRX2: listed by ConnectomeDB2025; inferred from the human pair; PMID 15823563, 16111673
- RAMP1: listed by ConnectomeDB2025; inferred from the human pair; PMID 30139742
- RAMP2: listed by ConnectomeDB2025; inferred from the human pair; PMID 10342881, 12565884, 15692146, 30139742, 9620797
- RAMP3: listed by ConnectomeDB2025; inferred from the human pair; PMID 12565884, 14712479, 15692146, 27013657, 30139742